A KEGG organism pathway
Organism: Phyllobacterium pellucidum (Prokaryotes > Bacteria > Alphaproteobacteria > Phyllobacterium)
Genes are placed on KEGG's reference pathway by orthology. The organism may not use every step.
Only part of this genome's gene assignments is listed here.

Reactions:
- O-Phospho-4-hydroxy-L-threonine => 2-Amino-3-oxo-4-phosphonooxybutyrate. O-Phospho-4-hydroxy-L-threonine + NAD+ <=> 2-Amino-3-oxo-4-phosphonooxybutyrate + NADH + H+ (R05681, EC 1.1.1.262). Catalysed by 4-hydroxythreonine-4-phosphate dehydrogenase: pdxA (LLE51_008800).
- 2-Amino-3-oxo-4-phosphonooxybutyrate => 3-Amino-2-oxopropyl phosphate. 2-Amino-3-oxo-4-phosphonooxybutyrate <=> 3-Amino-2-oxopropyl phosphate + CO2 (R07406, EC 1.1.1.262). Catalysed by 4-hydroxythreonine-4-phosphate dehydrogenase: pdxA.
- Pyridoxine phosphate => Pyridoxal phosphate. Pyridoxine phosphate + Oxygen <=> Hydrogen peroxide + Pyridoxal phosphate (R00278, EC 1.4.3.5). Catalysed by pyridoxamine 5'-phosphate oxidase: pdxH (LLE51_007185).
- O-Phospho-4-hydroxy-L-threonine => 4-Hydroxy-L-threonine. O-Phospho-4-hydroxy-L-threonine + H2O <=> 4-Hydroxy-L-threonine + Orthophosphate (R05086, EC 4.2.3.1). Catalysed by threonine synthase: thrC (LLE51_007370).
- Pyridoxal => Pyridoxal phosphate. ATP + Pyridoxal <=> ADP + Pyridoxal phosphate (R00174, EC 2.7.1.35). Catalysed by pyridoxine kinase: pdxY (LLE51_001895).
- Pyridoxine <=> Pyridoxal. Pyridoxine + Oxygen <=> Pyridoxal + Hydrogen peroxide (R01711, EC 1.4.3.5). Catalysed by pyridoxamine 5'-phosphate oxidase: pdxH.
- Pyridoxine => Pyridoxine phosphate. ATP + Pyridoxine <=> ADP + Pyridoxine phosphate (R01909, EC 2.7.1.35). Catalysed by pyridoxine kinase: pdxY.
- Pyridoxamine phosphate => Pyridoxal phosphate. Pyridoxamine phosphate + H2O + Oxygen <=> Pyridoxal phosphate + Ammonia + Hydrogen peroxide (R00277, EC 1.4.3.5). Catalysed by pyridoxamine 5'-phosphate oxidase: pdxH.
- Pyridoxamine <=> Pyridoxal. Pyridoxamine + H2O + Oxygen <=> Pyridoxal + Ammonia + Hydrogen peroxide (R01710, EC 1.4.3.5). Catalysed by pyridoxamine 5'-phosphate oxidase: pdxH.
- Pyridoxamine <=> Pyridoxal. Pyridoxamine + Pyruvate <=> Pyridoxal + L-Alanine (R01712, EC 2.6.1.30). Catalysed by pyridoxamine---pyruvate transaminase: LLE51_007625.
- Pyridoxamine => Pyridoxamine phosphate. ATP + Pyridoxamine <=> ADP + Pyridoxamine phosphate (R02493, EC 2.7.1.35). Catalysed by pyridoxine kinase: pdxY.

Name of this pathway: Vitamin B6 metabolism - Phyllobacterium pellucidum
KEGG pathway pped00750
Class: Metabolism > Metabolism of cofactors and vitamins
